One subsystem of EMBL GEMs Micromonospora pallida DSM 43817, a genome-scale metabolic model of Micromonospora pallida DSM 43817: 6 reactions and 7 genes.
The model file names no subsystems; reactions are grouped by the subsystem or pathway that their identifiers have in BiGG, VMH, KEGG or MetaCyc, so a group may be only a fragment of its pathway.

1. Lysine oxygenase, EC 1.13.12.2
   L-Lysine + O2 -> CO2 + H+ + H2O + 5-Aminopentanamide  (cytosol)

2. APENTAMAH, EC 3.5.1.30
   H2O + 5-Aminopentanamide -> 5-Aminopentanoate + Ammonia  (cytosol)
   Genes: WP_091639048.1

3. 5-aminopentanoate:2-oxoglutarate aminotransferase, EC 2.6.1.48
   2-Oxoglutarate + 5-Aminopentanoate <-> L-Glutamate + 5-Oxopentanoate  (cytosol)
   Genes: WP_091644411.1

4. Glutarate-semialdehyde:NAD+ oxidoreductase, EC 1.2.1.20
   H2O + NAD+ + 5-Oxopentanoate -> 2 H+ + NADH + Glutarate  (cytosol)
   Genes: WP_088982211.1 or WP_091648729.1 or WP_091653401.1

5. Glutaryl-CoA synthetase, EC 6.2.1.6
   ATP + CoA + Glutarate -> ADP + Phosphate + Glutaryl-CoA  (cytosol)
   Genes: WP_091639379.1

6. Glutaryl-CoA dehydrogenase (citosol), EC 1.3.99.7
   FAD + H+ + Glutaryl-CoA -> Crotonoyl-CoA + CO2 + FADH2  (cytosol)
   Genes: WP_091647265.1

Genes: WP_091639048.1, WP_091644411.1, WP_091639379.1, WP_091647265.1, WP_088982211.1, WP_091648729.1, WP_091653401.1

Subsystem: Lysine metabolism